Organism: Corallococcus coralloides DSM 2259. Proteins placed by automatic annotation (unreviewed entries).

Sub-pathway: N(2)-acetyl-L-ornithine from L-glutamate
Step 2 of 4: acetylglutamate kinase (EC 2.7.2.8). Genes: argB1 (COCOR_02389, H8MPE2)
  N-acetyl-L-glutamate + ATP = N-acetyl-L-glutamyl 5-phosphate + ADP [RHEA:14629]
Step 3 of 4: N-acetyl-gamma-glutamyl-phosphate reductase (EC 1.2.1.38). Genes: argC (COCOR_02066, H8MIW6), argC1 (COCOR_02384, H8MPD7)
  N-acetyl-L-glutamate 5-semialdehyde + phosphate + NADP(+) = N-acetyl-L-glutamyl 5-phosphate + NADPH + H(+) [RHEA:21588]
Step 4 of 4: acetylornithine transaminase (EC 2.6.1.11). Genes: argD1 (COCOR_05043, H8MQ10)
  N(2)-acetyl-L-ornithine + 2-oxoglutarate = N-acetyl-L-glutamate 5-semialdehyde + L-glutamate [RHEA:18049]

Sub-pathway: carbamoyl phosphate from bicarbonate
Step 1 of 1: carbamoyl-phosphate synthase (glutamine-hydrolyzing) (EC 6.3.5.5). Genes: carA (COCOR_04530, H8MGQ3)
  hydrogencarbonate + L-glutamine + 2 ATP + H2O = carbamoyl phosphate + L-glutamate + 2 ADP + phosphate + 2 H(+) [RHEA:18633]
  L-glutamine + H2O = L-glutamate + NH4(+) [RHEA:15889]
Step 1 of 1: carbamoyl-phosphate synthase (glutamine-hydrolyzing) (EC 6.3.5.5); carbamoyl-phosphate synthase (ammonia) (EC 6.3.4.16). Genes: carB (COCOR_03257, H8MGJ5)
  hydrogencarbonate + L-glutamine + 2 ATP + H2O = carbamoyl phosphate + L-glutamate + 2 ADP + phosphate + 2 H(+) [RHEA:18633]
  hydrogencarbonate + NH4(+) + 2 ATP = carbamoyl phosphate + 2 ADP + phosphate + 2 H(+) [RHEA:18029]

Sub-pathway: L-arginine from L-ornithine and carbamoyl phosphate
Step 3 of 3: argininosuccinate lyase (EC 4.3.2.1). Genes: argH (COCOR_02387, H8MPE0)
  2-(N(omega)-L-arginino)succinate = fumarate + L-arginine [RHEA:24020]

Not placed at a step:
Member: N-succinylornithine carbamoyltransferase (EC 2.1.3.11). Genes: argF (COCOR_02390, H8MPE3)
  N(2)-succinyl-L-ornithine + carbamoyl phosphate = N(2)-succinyl-L-citrulline + phosphate + H(+) [RHEA:25884]
Other members. Genes: argG (COCOR_02386, H8MPD9), argR (COCOR_02391, H8MPE4)

Pathway: L-arginine biosynthesis (amino-acid biosynthesis) in Corallococcus coralloides DSM 2259.
